A KEGG organism pathway
Organism: Candidatus Sulfidibacterium hydrothermale (Prokaryotes > Bacteria > Bacteroidota > Sulfidibacterium)
Projected from a reference pathway through KEGG orthologs, so not all of it need apply to this organism.

Reactions
  Digalactosylceramide => Galactosylceramide. Digalactosylceramide + H2O <=> Galactosylceramide + D-Galactose (R04019, EC 3.2.1.22). Catalysed by alpha-galactosidase: LA303_04970.
  Gangliotriaosylceramide-II3 sulfate => Lactosylceramide sulfate. Gangliotriaosylceramide-II3 sulfate + H2O <=> Lactosylceramide sulfate + N-Acetyl-D-galactosamine (R12963, EC 3.2.1.52). Catalysed by hexosaminidase: LA303_05800.
  Globoside => alpha-D-Galactosyl-(1->4)-beta-D-galactosyl-(1->4)-beta-D-glucosyl-(1<->1)-ceramide. alpha-D-Galactosyl-(1->4)-beta-D-galactosyl-(1->4)-beta-D-glucosyl-(1<->1)-ceramide + N-Acetyl-D-galactosamine <=> Globoside + H2O (R04184, EC 3.2.1.52). Catalysed by hexosaminidase: LA303_05800.
  alpha-D-Galactosyl-(1->4)-beta-D-galactosyl-(1->4)-beta-D-glucosyl-(1<->1)-ceramide => Lactosylceramide. alpha-D-Galactosyl-(1->4)-beta-D-galactosyl-(1->4)-beta-D-glucosyl-(1<->1)-ceramide + H2O <=> D-Galactose + Lactosylceramide (R03618, EC 3.2.1.22). Catalysed by alpha-galactosidase: LA303_04970.
  N-Acetyl-D-galactosaminyl-(N-acetylneuraminyl)-D-galactosyl-D-glucosylceramide => GM3. N-Acetyl-D-galactosaminyl-(N-acetylneuraminyl)-D-galactosyl-D-glucosylceramide + H2O <=> GM3 + N-Acetyl-D-galactosamine (R04586, EC 3.2.1.52). Catalysed by hexosaminidase: LA303_05800.
  GA2 => Lactosylceramide. GA2 + H2O <=> Lactosylceramide + N-Acetyl-D-galactosamine (R03492, EC 3.2.1.52). Catalysed by hexosaminidase: LA303_05800.

This pathway is Sphingolipid metabolism - Candidatus Sulfidibacterium hydrothermale.
KEGG pathway shyr00600
Class: Metabolism > Lipid metabolism
